Organism: Aquidulcibacter paucihalophilus 19MK03-0.1R-21, genome GCA_030285985.1 (Alphaproteobacteria); 22 of 26 orthologous groups of one pathway present.

- AlaS, Alanyl-tRNA synthetase (COG0013; EC 6.1.1.7): KB221_03750 (WIY70145.1, 888 aa)
  tRNA(Ala) + L-alanine + ATP = L-alanyl-tRNA(Ala) + AMP + diphosphate
- ArgS, Arginyl-tRNA synthetase (COG0018; EC 6.1.1.19): KB221_12745 (WIY68942.1, 600 aa)
  tRNA(Arg) + L-arginine + ATP = L-arginyl-tRNA(Arg) + AMP + diphosphate
- AspS, Aspartyl-tRNA synthetase (COG0173; EC 6.1.1.12): KB221_09110 (WIY68261.1, 610 aa)
  tRNA(Asp) + L-aspartate + ATP = L-aspartyl-tRNA(Asp) + AMP + diphosphate
- CysS, Cysteinyl-tRNA synthetase (COG0215; EC 6.1.1.16): KB221_11330 (WIY68672.1, 469 aa)
  tRNA(Cys) + L-cysteine + ATP = L-cysteinyl-tRNA(Cys) + AMP + diphosphate
- GatA, Asp-tRNAAsn/Glu-tRNAGln amidotransferase A subunit or related amidase (COG0154; EC 6.3.5.7): KB221_09135 (WIY68266.1, 492 aa), KB221_12025 (WIY68806.1, 496 aa)
  L-glutamyl-tRNA(Gln) + L-glutamine + ATP + H2O = L-glutaminyl-tRNA(Gln) + L-glutamate + ADP + phosphate + H(+)
- GatB, Asp-tRNAAsn/Glu-tRNAGln amidotransferase B subunit (COG0064): KB221_09125 (WIY68264.1, 499 aa)
- GatC, Asp-tRNAAsn/Glu-tRNAGln amidotransferase C subunit (COG0721): KB221_09140 (WIY68267.1, 95 aa)
- GlyS, Glycyl-tRNA synthetase beta subunit (COG0751; EC 6.1.1.14): KB221_04880 (WIY70364.1, 696 aa)
  tRNA(Gly) + glycine + ATP = glycyl-tRNA(Gly) + AMP + diphosphate
- GlyQ, Glycyl-tRNA synthetase alpha subunit (COG0752; EC 6.1.1.14): KB221_04875 (WIY70363.1, 295 aa)
  tRNA(Gly) + glycine + ATP = glycyl-tRNA(Gly) + AMP + diphosphate
- HisS, Histidyl-tRNA synthetase (COG0124; EC 6.1.1.21): KB221_00005 (WIY69426.1, 499 aa)
  tRNA(His) + L-histidine + ATP = L-histidyl-tRNA(His) + AMP + diphosphate + H(+)
- IleS, Isoleucyl-tRNA synthetase (COG0060; EC 6.1.1.5): KB221_05135 (WIY70407.1, 971 aa)
  tRNA(Ile) + L-isoleucine + ATP = L-isoleucyl-tRNA(Ile) + AMP + diphosphate
- LeuS, Leucyl-tRNA synthetase (COG0495; EC 6.1.1.4): KB221_01220 (WIY69657.1, 866 aa)
  tRNA(Leu) + L-leucine + ATP = L-leucyl-tRNA(Leu) + AMP + diphosphate
- LysS, Lysyl-tRNA synthetase (class I) (COG1384; EC 6.1.1.6): KB221_07920 (WIY68040.1, 556 aa)
  tRNA(Lys) + L-lysine + ATP = L-lysyl-tRNA(Lys) + AMP + diphosphate
- MetG, Methionyl-tRNA synthetase (COG0143; EC 6.1.1.10): KB221_11105 (WIY68634.1, 568 aa)
  tRNA(Met) + L-methionine + ATP = L-methionyl-tRNA(Met) + AMP + diphosphate
- PheS, Phenylalanyl-tRNA synthetase alpha subunit (COG0016; EC 6.1.1.20): KB221_02635 (WIY69927.1, 358 aa)
  tRNA(Phe) + L-phenylalanine + ATP = L-phenylalanyl-tRNA(Phe) + AMP + diphosphate + H(+)
- PheT, Phenylalanyl-tRNA synthetase beta subunit (COG0072; EC 6.1.1.20): KB221_02620 (WIY69924.1, 802 aa)
  tRNA(Phe) + L-phenylalanine + ATP = L-phenylalanyl-tRNA(Phe) + AMP + diphosphate + H(+)
- ProS, Prolyl-tRNA synthetase (COG0442; EC 6.1.1.15): KB221_08760 (WIY68195.1, 438 aa)
  tRNA(Pro) + L-proline + ATP = L-prolyl-tRNA(Pro) + AMP + diphosphate
- SerS, Seryl-tRNA synthetase (COG0172; EC 6.1.1.11): KB221_09050 (WIY68249.1, 431 aa)
  (1) tRNA(Ser) + L-serine + ATP = L-seryl-tRNA(Ser) + AMP + diphosphate + H(+). (2) tRNA(Sec) + L-serine + ATP = L-seryl-tRNA(Sec) + AMP + diphosphate + H(+)
- TrpS, Tryptophanyl-tRNA synthetase (COG0180; EC 6.1.1.2): KB221_01415 (WIY69696.1, 349 aa)
  tRNA(Trp) + L-tryptophan + ATP = L-tryptophyl-tRNA(Trp) + AMP + diphosphate + H(+)
- TyrS, Tyrosyl-tRNA synthetase (COG0162; EC 6.1.1.1): KB221_06620 (WIY70689.1, 418 aa)
  tRNA(Tyr) + L-tyrosine + ATP = L-tyrosyl-tRNA(Tyr) + AMP + diphosphate + H(+)
- ThrS, Threonyl-tRNA synthetase (COG0441; EC 6.1.1.3): KB221_14765 (WIY69315.1, 641 aa)
  tRNA(Thr) + L-threonine + ATP = L-threonyl-tRNA(Thr) + AMP + diphosphate + H(+)
- ValS, Valyl-tRNA synthetase (COG0525; EC 6.1.1.9): KB221_08850 (WIY68212.1, 909 aa)
  tRNA(Val) + L-valine + ATP = L-valyl-tRNA(Val) + AMP + diphosphate
Not found in this genome: AsnS (COG0017), GRS1 (COG0423), LysU (COG1190), SepRS (COG2024)

Pathway or system: Aminoacyl-tRNA synthetases.
